# Ascorbate and aldarate metabolism - Hafnia alvei
KEGG pathway hav00053
Organism: Hafnia alvei (Prokaryotes > Bacteria > Enterobacteria > Hafnia)
Derived from the reference map by orthology, which does not show that the pathway is active here.
Only part of this genome's gene assignments is listed here.
Class: Metabolism > Carbohydrate metabolism

Ascorbate degradation, ascorbate => D-xylulose-5P (module M00550, complete in this genome)
(1) Ascorbate => L-Ascorbate 6-phosphate. Protein N(pi)-phospho-L-histidine + Ascorbate <=> Protein histidine + L-Ascorbate 6-phosphate (R07671, EC 2.7.1.194). Catalysed by ascorbate PTS system EIIA or EIIAB component: AT03_14825; ascorbate PTS system EIIC component: AT03_05490.
(2) L-Ascorbate 6-phosphate => 3-Dehydro-L-gulonate 6-phosphate. Reaction R07677.
(3) 3-Dehydro-L-gulonate 6-phosphate => L-Xylulose 5-phosphate. 3-Dehydro-L-gulonate 6-phosphate + H+ <=> L-Xylulose 5-phosphate + CO2 (R07125, EC 4.1.1.85). Catalysed by 3-dehydro-L-gulonate-6-phosphate decarboxylase: sgbH (AT03_19165), ulaD (AT03_20710).
(4) L-Xylulose 5-phosphate => L-Ribulose 5-phosphate. L-Ribulose 5-phosphate <=> L-Xylulose 5-phosphate (R03244, EC 5.1.3.22). Catalysed by L-ribulose-5-phosphate 3-epimerase: AT03_20715.
(5) L-Ribulose 5-phosphate <=> D-Xylulose 5-phosphate (R05850, EC 5.1.3.4). Catalysed by L-ribulose-5-phosphate 4-epimerase: AT03_05585, araD (AT03_12875), araD (AT03_19155), araD (AT03_20720).

Further reactions
UDP-glucose => UDP-glucuronate. UDP-glucose + H2O + 2 NAD+ <=> UDP-glucuronate + 2 NADH + 2 H+ (R00286, EC 1.1.1.22). Catalysed by UDPglucose 6-dehydrogenase: AT03_13910.
D-Glucuronolactone <=> D-Glucarate. D-Glucuronolactone + NAD+ + 2 H2O <=> D-Glucarate + NADH + H+ (R02957, EC 1.2.1.3). Catalysed by aldehyde dehydrogenase (NAD+): AT03_02870.
2,5-Dioxopentanoate <=> 2-Oxoglutarate. 2,5-Dioxopentanoate + NADP+ + H2O <=> 2-Oxoglutarate + NADPH + H+ (R00264, EC 1.2.1.3). Catalysed by aldehyde dehydrogenase (NAD+): AT03_02870.
3-Dehydro-L-gulonate => 3-Dehydro-L-gulonate 6-phosphate. 3-Dehydro-L-gulonate + ATP <=> 3-Dehydro-L-gulonate 6-phosphate + ADP (R07127, EC 2.7.1.53). Catalysed by L-xylulokinase: AT03_19170.

Modules complete in this genome
Ascorbate degradation, ascorbate => D-xylulose-5P (M00550)
